Organism: Streptomyces zinciresistens K42. Proteins placed by automatic annotation (unreviewed entries).

Sub-pathway: 1-deoxy-D-xylulose 5-phosphate from D-glyceraldehyde 3-phosphate and pyruvate
Step 1 of 1: 1-deoxy-D-xylulose-5-phosphate synthase (EC 2.2.1.7). Genes: dxs (SZN_10718, G2G9G3), dxs (SZN_11168, G2G9R3)
  D-glyceraldehyde 3-phosphate + pyruvate + H(+) = 1-deoxy-D-xylulose 5-phosphate + CO2 [RHEA:12605]

Pathway: 1-deoxy-D-xylulose 5-phosphate biosynthesis (metabolic intermediate biosynthesis) in Streptomyces zinciresistens K42.
